Regulon: Migut.G00025 targets
Species: Mimulus guttatus
Database: PlantRegMap
Method: promoter motif matches that lie in conserved elements or pass the FunTFBS conservation filter

Targets with a functional binding site (FunTFBS) (14):
Migut.A00262, Migut.C00273, Migut.C00897, Migut.C00898, Migut.E00620, Migut.F00256, Migut.F00761, Migut.F01008, Migut.F01774, Migut.H00746, Migut.M01019, Migut.N01307, Migut.N01943, Migut.N03096

Targets with a motif in a conserved element (46):
Migut.A00363 Migut.B01066 Migut.C00991 Migut.C01164 Migut.D00225 Migut.D00819 Migut.D01023 Migut.D01337 Migut.D01338 Migut.D01348 Migut.D01358 Migut.D01381 Migut.E00962 Migut.E01687 Migut.F00011 Migut.F00012 Migut.F00403 Migut.F01594 Migut.F02038 Migut.G00104 Migut.G00992 Migut.H00444 Migut.H02380 Migut.I00747 Migut.I00764
Migut.I00765 Migut.I01028 Migut.I01145 Migut.J00318 Migut.J00396 Migut.J00589 Migut.J01359 Migut.L00416 Migut.L00849 Migut.L01731 Migut.L01811 Migut.M00132 Migut.M00730 Migut.M00795 Migut.M01388 Migut.M01632 Migut.N00931 Migut.N02140 Migut.N02173 Migut.N02640 Migut.N03148
